Protein homeostasis > ubiquitin-proteasome system > membrane-associated protein degradation > ER-associated protein degradation (ERAD) > HRD1 E3 ubiquitin ligase complex > E3 ubiquitin ligase component HRD1
Tripterygium wilfordii, MapMan bin assignment (PLAZA 5.0)

Identifier: 19.2.4.2.1.1
Parent bin: Protein homeostasis > ubiquitin-proteasome system > membrane-associated protein degradation > ER-associated protein degradation (ERAD) > HRD1 E3 ubiquitin ligase complex

Genes assigned to this bin (1):
- TWI34G1659
